Organism: Durio zibethinus
Source: MapMan bin assignment (PLAZA 5.0)

Elongation complex (52):
Duzib251G0632, Duzib151G0733, Duzib128G0564, Duzib106G0291, Duzib248G0600, Duzib133G1459, Duzib264G0362, Duzib187G1704, Duzib132G0780, Duzib168G0536, Duzib248G0902, Duzib151G1073, Duzib248G0131, Duzib187G1803, Duzib251G0679, Duzib114G0775, Duzib268G0765, Duzib168G0480, Duzib150G0306, Duzib192G1022, Duzib106G0500, Duzib264G0150, Duzib248G0050, Duzib041G0244, Duzib168G1433,
Duzib147G0448, Duzib093G2250, Duzib248G1054, Duzib168G0320, Duzib052G0386, Duzib116G0934, Duzib041G0450, Duzib138G0927, Duzib205G1302, Duzib170G0181, Duzib268G1534, Duzib114G0065, Duzib261G0001, Duzib052G0983, Duzib170G0774, Duzib248G0965, Duzib106G0553, Duzib116G0806, Duzib093G1211, Duzib150G1204, Duzib132G0887, Duzib052G1122, Duzib114G0900, Duzib251G0832, Duzib132G0193,
Duzib150G1209, Duzib132G0189

Very long chain elongation (1):
Duzib151G0380

MapMan bin: Lipid metabolism > fatty acid biosynthesis > endoplasmic reticulum-localized fatty acid elongase (FAE) system
Identifier: 5.1.6
Parent bin: Lipid metabolism > fatty acid biosynthesis
Child terms with annotated genes: Lipid metabolism > fatty acid biosynthesis > endoplasmic reticulum-localized fatty acid elongase (FAE) system > fatty acid elongation complex (52); Lipid metabolism > fatty acid biosynthesis > endoplasmic reticulum-localized fatty acid elongase (FAE) system > very long chain fatty acid elongation (1)
